Pseudomonas sp. NS1(2017)

Carbohydrate-active enzymes of this genome, by CAZy family (locus or protein name [GenBank protein]).
Taxonomy ID: 2025658
Lineage: cellular organisms; Bacteria; Pseudomonadati; Pseudomonadota; Gammaproteobacteria; Pseudomonadales; Pseudomonadaceae; Pseudomonas; unclassified Pseudomonas
Glycoside Hydrolases (GH) in 37 proteins; GlycosylTransferases (GT) in 50 proteins; Polysaccharide Lyases (PL) in 2 proteins; Carbohydrate Esterases (CE) in 5 proteins; Carbohydrate-Binding Modules (CBM) in 7 proteins

GH3 (2): CI807_14675 [ASV37376.1]; CI807_13885 [ASV37231.1]
GH13 (5): CI807_20585 (TreS) [ASV38494.1]; CI807_20580 [ASV38493.1]; CI807_23100 (TreS) [ASV38971.1]; CI807_00225 (TreC) [ASV34669.1]; CI807_23305 [ASV39009.1]
GH15 (1): CI807_16960 [ASV37800.1]
GH17 (1): CI807_16055 [ASV37638.1]
GH17+GT2 (1): CI807_13170 [ASV37090.1]
GH19 (3): CI807_17160 [ASV37839.1]; CI807_15020 [ASV37440.1]; CI807_12810 [ASV40573.1]
GH23 (4): CI807_00205 [ASV34665.1]; CI807_15495 [ASV37530.1]; CI807_29230 [ASV40117.1]; CI807_14610 [ASV37363.1]
GH23+CBM50+CBM50 (1): CI807_19975 [ASV38373.1]
GH39 (1): CI807_16880 [ASV37785.1]
GH50 (1): CI807_13530 [ASV37162.1]
GH73 (1): CI807_28370 [ASV39957.1]
GH77 (1): CI807_23300 (MalQ) [ASV39008.1]
GH102 (1): CI807_04220 [ASV35418.1]
GH103 (2): CI807_02495 [ASV35096.1]; CI807_02530 (MltB) [ASV35103.1]
GH166+CE21 (1): CI807_08040 [ASV36129.1]
GH186 (2): CI807_12920 (MdoD) [ASV37044.1]; CI807_08560 [ASV40553.1]
GHnc (5): CI807_24505 [ASV39235.1]; CI807_17375 [ASV37879.1]; CI807_01315 [ASV34877.1]; CI807_29715 [ASV40208.1]; CI807_02525 [ASV35102.1]
GT2 (10): CI807_15310 [ASV37494.1]; CI807_22485 [ASV38856.1]; CI807_07220 (PgaC) [ASV35982.1]; CI807_28910 [ASV40060.1]; CI807_08865 [ASV36284.1]; CI807_28895 [ASV40057.1]; CI807_23335 [ASV39015.1]; CI807_08565 [ASV36226.1]; CI807_11820 [ASV36838.1]; CI807_16900 [ASV37789.1]
GT2+GT4 (1): CI807_07365 [ASV36009.1]
GT4 (16): CI807_09085 [ASV36327.1]; CI807_16885 [ASV37786.1]; CI807_09060 [ASV36322.1]; CI807_28935 [ASV40065.1]; CI807_28885 [ASV40055.1]; CI807_15320 [ASV37496.1]; CI807_16875 [ASV37784.1]; CI807_07380 [ASV36012.1]; CI807_00770 [ASV34774.1]; CI807_15355 [ASV37503.1]; CI807_08065 [ASV36134.1]; CI807_07315 [ASV35999.1]; CI807_16870 [ASV37783.1]; CI807_09020 [ASV36314.1]; CI807_15325 [ASV37497.1]; CI807_28890 [ASV40056.1]
GT5 (1): CI807_23290 [ASV39006.1]
GT9 (2): CI807_09015 (WaaC) [ASV36313.1]; CI807_09010 (WaaF) [ASV36312.1]
GT19 (1): CI807_13290 [ASV37114.1]
GT28 (1): CI807_11605 (MurG) [ASV36797.1]
GT30 (1): CI807_09150 [ASV36340.1]
GT35 (1): CI807_08440 [ASV36202.1]
GT51 (5): CI807_09870 [ASV36476.1]; CI807_01685 (MrcB) [ASV34939.1]; CI807_08730 [ASV36258.1]; CI807_04560 [ASV35484.1]; CI807_06320 (PbpC) [ASV35810.1]
GT83 (2): CI807_22500 [ASV38859.1]; CI807_26320 [ASV39573.1]
GT104 (1): CI807_15620 [ASV37554.1]
GT119 (2): CI807_11600 (FtsW) [ASV36796.1]; CI807_02535 [ASV35104.1]
GT121 (1): CI807_09095 [ASV36329.1]
GTnc (3): CI807_15330 [ASV37498.1]; CI807_20515 [ASV38480.1]; CI807_09075 [ASV36325.1]
PL5 (1): CI807_11785 [ASV36833.1]
PL7 (1): CI807_04155 [ASV35405.1]
CE4 (1): CI807_27905 [ASV39871.1]
CE4+GH153 (1): CI807_07215 (PgaB) [ASV35981.1]
CE9 (1): CI807_00165 (NagA) [ASV34658.1]
CE11 (1): CI807_11635 [ASV36803.1]
CBM48+GH13 (3): CI807_20590 [ASV38495.1]; CI807_23295 (TreZ) [ASV39007.1]; CI807_23315 (GlgX) [ASV39011.1]
CBM50 (3): CI807_13375 [ASV37131.1]; CI807_07905 [ASV36105.1]; CI807_09290 [ASV36367.1]